D-Amino acid metabolism - Streptococcus zhangguiae
KEGG pathway szg00470
Organism: Streptococcus zhangguiae (Prokaryotes > Bacteria > Bacilli > Streptococcus)
Genes are placed on KEGG's reference pathway by orthology. The organism may not use every step.
Only part of this genome's gene assignments is listed here.
Class: Metabolism > Metabolism of other amino acids

Reactions:
  L-Alanine <=> D-Alanine (R00401, EC 5.1.1.1). Catalysed by alanine racemase: J5M87_01520.
  D-Alanine => O-D-Alanyl-poly(ribitol phosphate). ATP + D-Alanine + Poly(ribitol phosphate) <=> AMP + Diphosphate + O-D-Alanyl-poly(ribitol phosphate) (R02718, EC 6.1.1.13). Catalysed by D-alanine--poly(phosphoribitol) ligase subunit 1: dltA (J5M87_01065); D-alanine--poly(phosphoribitol) ligase subunit 2: dltC (J5M87_01075).
  L-Glutamate <=> D-Glutamate (R00260, EC 5.1.1.3). Catalysed by glutamate racemase: racE (J5M87_07290).
